One subsystem of EMBL GEMs Bordetella pertussis Tohama I, a genome-scale metabolic model of Bordetella pertussis Tohama I: 5 reactions and 5 genes.
The model file names no subsystems; reactions are grouped by the subsystem or pathway that their identifiers have in BiGG, VMH, KEGG or MetaCyc, so a group may be only a fragment of its pathway.

1. 4 Hydroxyphenylpyruvateoxygen oxidoreductase, EC 1.13.11.27
   3-(4-Hydroxyphenyl)pyruvate + O2 → CO2 + Homogentisate  (cytosol)
   Genes: NP_881613.1

2. Homogentisateoxygen 1 2 oxidoreductase  decyclizing, EC 1.13.11.5
   O2 + Homogentisate → H+ + 4 Maleylacetoacetate  (cytosol)
   Genes: NP_881699.1

3. Maleylacetoacetate isomerase, EC 5.2.1.2
   4 Maleylacetoacetate → 4 Fumarylacetoacetate  (cytosol)
   Genes: NP_880010.1

4. Fumarylacetoacetase, EC 3.7.1.2
   H2O + 4 Fumarylacetoacetate → Acetoacetate + Fumarate + H+  (cytosol)
   Genes: NP_881700.1

5. 2-hydroxyhepta-2,4-diene-1,7-dioate isomerase
   2-Hydroxyhepta-2-4-dienedioate ⇌ 2-Oxohept-3-ene-1,7-dioate  (cytosol)
   Genes: NP_879727.1

Genes: NP_881613.1, NP_881700.1, NP_881699.1, NP_879727.1, NP_880010.1

Subsystem: Tyrosine metabolism